Glycerophospholipid metabolism - Rahnella bonaserana
KEGG pathway rbon00564
Organism: Rahnella bonaserana (Prokaryotes > Bacteria > Enterobacteria > Rahnella)
Genes are placed on KEGG's reference pathway by orthology. The organism may not use every step.
Class: Metabolism > Lipid metabolism

## Phosphatidylethanolamine (PE) biosynthesis, PA => PS => PE (module M00093, complete in this genome)
1. Phosphatidate => CDP-diacylglycerol. CTP + Phosphatidate <=> Diphosphate + CDP-diacylglycerol (R01799, EC 2.7.7.41). Catalysed by phosphatidate cytidylyltransferase: cdsA (QNM34_04440).
2. CDP-diacylglycerol => Phosphatidylserine. CDP-diacylglycerol + L-Serine <=> CMP + Phosphatidylserine (R01800, EC 2.7.8.8). Catalysed by CDP-diacylglycerol---serine O-phosphatidyltransferase: pssA (QNM34_03730).
3. Phosphatidylserine => Phosphatidylethanolamine. Phosphatidylserine <=> Phosphatidylethanolamine + CO2 (R02055, EC 4.1.1.65). Catalysed by phosphatidylserine decarboxylase: asd (QNM34_01955).

## Further reactions
- 1,2-Diacyl-sn-glycerol => Phosphatidate. ATP + 1,2-Diacyl-sn-glycerol <=> ADP + Phosphatidate (R02240, EC 2.7.1.107). Catalysed by diacylglycerol kinase (ATP): QNM34_20760.
- Phosphatidylcholine => 1-Acyl-sn-glycero-3-phosphocholine. Phosphatidylcholine + H2O <=> 1-Acyl-sn-glycero-3-phosphocholine + Fatty acid (R01315, EC 3.1.1.4). Catalysed by phospholipase A1/A2: pldA (QNM34_21480).
- Phosphatidylcholine => 2-Acyl-sn-glycero-3-phosphocholine. Phosphatidylcholine + H2O <=> 2-Acyl-sn-glycero-3-phosphocholine + Fatty acid (R01316, EC 3.1.1.32). Catalysed by phospholipase A1/A2: pldA.
- sn-Glycero-3-phosphocholine => sn-Glycerol 3-phosphate + Choline. sn-Glycero-3-phosphocholine + H2O <=> Choline + sn-Glycerol 3-phosphate (R01030, EC 3.1.4.46). Catalysed by glycerophosphoryl diester phosphodiesterase: ugpQ (QNM34_21260).
- sn-Glycerol 3-phosphate <=> Glycerone phosphate. sn-Glycerol 3-phosphate + NAD+ <=> Glycerone phosphate + NADH + H+ (R00842, EC 1.1.1.94). Catalysed by glycerol-3-phosphate dehydrogenase (NAD(P)+): gpsA (QNM34_22025).
- 1-Acyl-sn-glycerol 3-phosphate => Phosphatidate. Phosphatidate + CoA <=> 1-Acyl-sn-glycerol 3-phosphate + Acyl-CoA (R02241, EC 2.3.1.51). Catalysed by 1-acyl-sn-glycerol-3-phosphate acyltransferase: QNM34_02865.
- sn-Glycerol 3-phosphate <=> Glycerone phosphate. sn-Glycerol 3-phosphate + NADP+ <=> Glycerone phosphate + NADPH + H+ (R00844, EC 1.1.1.94). Catalysed by glycerol-3-phosphate dehydrogenase (NAD(P)+): gpsA.
- sn-Glycerol 3-phosphate <=> Glycerone phosphate. sn-Glycerol 3-phosphate + FAD <=> Glycerone phosphate + FADH2 (R00848, EC 1.1.5.3). Catalysed by glycerol-3-phosphate dehydrogenase: glpD (QNM34_00950).
- sn-Glycerol 3-phosphate => 1-Acyl-sn-glycerol 3-phosphate. sn-Glycerol 3-phosphate + Acyl-CoA <=> 1-Acyl-sn-glycerol 3-phosphate + CoA (R00851, EC 2.3.1.15). Catalysed by glycerol-3-phosphate O-acyltransferase: plsB (QNM34_20765).
- sn-Glycerol 3-phosphate => 1-Acyl-sn-glycerol 3-phosphate. Acyl phosphate + sn-Glycerol 3-phosphate <=> 1-Acyl-sn-glycerol 3-phosphate + Orthophosphate (R12241, EC 2.3.1.275). Catalysed by acyl phosphate:glycerol-3-phosphate acyltransferase: plsY (QNM34_02750).
- Phosphatidylserine => 2-Acyl-sn-glycero-3-phosphoserine. Phosphatidylserine + H2O <=> 2-Acyl-sn-glycero-3-phosphoserine + Fatty acid (R04034, EC 3.1.1.32). Catalysed by phospholipase A1/A2: pldA.
- Ethanolamine <=> Acetaldehyde. Ethanolamine <=> Acetaldehyde + Ammonia (R00749, EC 4.3.1.7). Catalysed by ethanolamine ammonia-lyase large subunit: QNM34_05710; ethanolamine ammonia-lyase small subunit: eutC (QNM34_05715).
- Phosphatidylethanolamine => 1-Acyl-sn-glycero-3-phosphoethanolamine. Phosphatidylethanolamine + H2O <=> 1-Acyl-sn-glycero-3-phosphoethanolamine + Fatty acid (R02053, EC 3.1.1.4). Catalysed by phospholipase A1/A2: pldA.
- sn-Glycero-3-phosphoethanolamine => Ethanolamine + sn-Glycerol 3-phosphate. sn-Glycero-3-phosphoethanolamine + H2O <=> Ethanolamine + sn-Glycerol 3-phosphate (R01470, EC 3.1.4.46). Catalysed by glycerophosphoryl diester phosphodiesterase: ugpQ.
- Phosphatidylethanolamine => 2-Acyl-sn-glycero-3-phosphoethanolamine. Phosphatidylethanolamine + H2O <=> 2-Acyl-sn-glycero-3-phosphoethanolamine + Fatty acid (R02054, EC 3.1.1.32). Catalysed by phospholipase A1/A2: pldA.
- 2-Acyl-sn-glycero-3-phosphoethanolamine => Phosphatidylethanolamine. Acyl-[acyl-carrier protein] + 2-Acyl-sn-glycero-3-phosphoethanolamine <=> Acyl-carrier protein + Phosphatidylethanolamine (R04864, EC 2.3.1.40). Catalysed by acyl-[acyl-carrier-protein]-phospholipid O-acyltransferase / long-chain-fatty-acid--[acyl-carrier-protein] ligase: aas (QNM34_04215).
- CDP-diacylglycerol => Phosphatidate. CDP-diacylglycerol + H2O <=> CMP + Phosphatidate (R01797, EC 3.6.1.26). Catalysed by CDP-diacylglycerol pyrophosphatase: QNM34_00500.
- CDP-diacylglycerol => Phosphatidylglycerophosphate. CDP-diacylglycerol + sn-Glycerol 3-phosphate <=> CMP + Phosphatidylglycerophosphate (R01801, EC 2.7.8.5). Catalysed by CDP-diacylglycerol---glycerol-3-phosphate 3-phosphatidyltransferase: pgsA (QNM34_15415).
- Phosphatidylglycerophosphate => Phosphatidylglycerol. Phosphatidylglycerophosphate + H2O <=> Phosphatidylglycerol + Orthophosphate (R02029, EC 3.1.3.27). Catalysed by phosphatidylglycerophosphatase A: pgpA (QNM34_17365); phosphatidylglycerophosphatase C: yfhb (QNM34_17610).
- Phosphatidylglycerol => Cardiolipin. 2 Phosphatidylglycerol <=> Cardiolipin + Glycerol (R07390, EC 2.7.8.-). Catalysed by cardiolipin synthase A/B: clsB (QNM34_10545).

## Other genes on the map
- pldB (QNM34_21460): lysophospholipase L2 [K01048; EC 3.1.1.5]

## Modules complete in this genome
- Phosphatidylethanolamine (PE) biosynthesis, PA => PS => PE (M00093)
